UDP-alpha-D-glucuronate biosynthesis in Rickettsia monacensis

Class: Nucleotide-sugar biosynthesis. Proteins placed by automatic annotation (unreviewed entries).

Sub-pathway: UDP-alpha-D-glucuronate from UDP-alpha-D-glucose
Step 1 of 1: UDP-glucose 6-dehydrogenase (EC 1.1.1.22). Genes: ywqF (RMONA_00920, A0A0B7IXR6)
  UDP-alpha-D-glucose + 2 NAD(+) + H2O = UDP-alpha-D-glucuronate + 2 NADH + 3 H(+) [RHEA:23596]
